A KEGG organism pathway
Organism: Sulfitobacter alexandrii (Prokaryotes > Bacteria > Alphaproteobacteria > Sulfitobacter)
Genes are placed on KEGG's reference pathway by orthology. The organism may not use every step.

## Genes
  BOO69_09395: arginase [K01476; EC 3.5.3.1]
  BOO69_15755: ornithine decarboxylase [K01581; EC 4.1.1.17]
  BOO69_00580: ubiquinol-cytochrome c reductase iron-sulfur subunit [K00411; EC 7.1.1.8]

Name of this pathway: Efferocytosis - Sulfitobacter alexandrii
KEGG pathway suam04148
Class: Cellular Processes > Transport and catabolism
